# Phenylalanine metabolism - Pecten maximus (king scallop)
KEGG pathway pmax00360
Organism: Pecten maximus (king scallop) (Eukaryotes > Animals > other Protostomes > Mollusks)
The steps and any description are KEGG's general ones. This genome's genes are matched to them by orthology.
Class: Metabolism > Amino acid metabolism

## Reactions
* Phenylacetyl-CoA => Phenylacetylglycine. Phenylacetyl-CoA + Glycine <=> Phenylacetylglycine + CoA (R05841, EC 2.3.1.192). Catalysed by glycine N-phenylacetyltransferase: 117339082.
* Phenylpyruvate <=> L-Phenylalanine. L-Phenylalanine + 2-Oxoglutarate <=> Phenylpyruvate + L-Glutamate (R00694, EC 2.6.1.1, 2.6.1.5). Catalysed by tyrosine aminotransferase: 117337094; aspartate aminotransferase, cytoplasmic: 117319112, 117339802; aspartate aminotransferase, mitochondrial: 117337198.
* Phenylpyruvate => 2-Hydroxyphenylacetate. Phenylpyruvate + Oxygen <=> 2-Hydroxyphenylacetate + CO2 (R01372, EC 1.13.11.27). Catalysed by 4-hydroxyphenylpyruvate dioxygenase: 117333158.
* Phenylpyruvate <=> 2-Hydroxy-3-phenylpropenoate (R01378, EC 5.3.2.1). Catalysed by phenylpyruvate tautomerase: 117320538, 117329303, 117333357.
* L-Phenylalanine => Phenylpyruvate. L-Phenylalanine + H2O + Oxygen <=> Phenylpyruvate + Ammonia + Hydrogen peroxide (R00689, EC 1.4.3.2). Catalysed by L-amino-acid oxidase: 117321607, 117340737.
* 2-Phenylacetamide => Phenylacetic acid. 2-Phenylacetamide + H2O <=> Phenylacetic acid + Ammonia (R02540, EC 3.5.1.4). Catalysed by amidase: 117331419, 117332259.
* L-Phenylalanine => Phenethylamine. L-Phenylalanine <=> Phenethylamine + CO2 (R00699, EC 4.1.1.28). Catalysed by aromatic-L-amino-acid/L-tryptophan decarboxylase: 117322087, 117336550.
* Phenethylamine <=> Phenylacetaldehyde. Phenethylamine + Oxygen + H2O <=> Phenylacetaldehyde + Ammonia + Hydrogen peroxide (R02613, EC 1.4.3.21, 1.4.3.4). Catalysed by monoamine oxidase: 117315218, 117315592, 117342094; primary-amine oxidase: 117328106.
